One subsystem of EMBL GEMs Agrococcus lahaulensis DSM 17612, a genome-scale metabolic model of Agrococcus lahaulensis DSM 17612: 4 reactions and 4 genes.
The model file names no subsystems; reactions are grouped by the subsystem or pathway that their identifiers have in BiGG, VMH, KEGG or MetaCyc, so a group may be only a fragment of its pathway.

reaction | equation | compartment | EC | gene rule | PMID
Glycerol-3-phosphate dehydrogenase (FAD) | Flavin adenine dinucleotide oxidized + Glycerol 3-phosphate => Dihydroxyacetone phosphate + Flavin adenine dinucleotide reduced | cytosol | 1.1.99.5 | WP_084155104.1 | -
Isobutyryl-CoA mutase | Butanoyl-CoA <=> Isobutyryl-CoA | cytosol | 5.4.99.13 | - | -
Inositol 2-dehydrogenase | Myo-Inositol + Nicotinamide adenine dinucleotide => H+ + Nicotinamide adenine dinucleotide - reduced + 2-Inosose | cytosol | 1.1.1.18 | WP_051222834.1 | -
3-oxoacid CoA-transferase (Succinyl-CoA: acetoacetate) | Acetoacetate + Succinyl-CoA => Acetoacetyl-CoA + Succinate | cytosol | 2.8.3.5 | WP_026373958.1 and WP_035254830.1 | -

Genes: WP_084155104.1, WP_051222834.1, WP_026373958.1, WP_035254830.1

Subsystem: Central Metabolism